# Tryptophan metabolism - Meleagris gallopavo (turkey)
KEGG pathway mgp00380
Organism: Meleagris gallopavo (turkey) (Eukaryotes > Animals > Birds > Galliformes)
The steps and any description are KEGG's general ones. This genome's genes are matched to them by orthology.
Class: Metabolism > Amino acid metabolism

[Tryptophan metabolism, tryptophan => kynurenine => 2-aminomuconate (module M00038, complete in this genome)]
Step 1: L-Tryptophan => L-Formylkynurenine. L-Tryptophan + Oxygen <=> L-Formylkynurenine (R00678, EC 1.13.11.11, 1.13.11.52). Catalysed by tryptophan 2,3-dioxygenase: TDO2 (100547674); indoleamine 2,3-dioxygenase: IDO2 (100548413).
Step 2: L-Formylkynurenine => L-Kynurenine. L-Formylkynurenine + H2O <=> Formate + L-Kynurenine (R01959, EC 3.5.1.9). Catalysed by arylformamidase: AFMID (100547285).
Step 3: L-Kynurenine => 3-Hydroxy-L-kynurenine. L-Kynurenine + Oxygen + NADPH + H+ <=> 3-Hydroxy-L-kynurenine + NADP+ + H2O (R01960, EC 1.14.13.9). Catalysed by kynurenine 3-monooxygenase: KMO (100543720).
Step 4: 3-Hydroxy-L-kynurenine => 3-Hydroxyanthranilate. 3-Hydroxy-L-kynurenine + H2O <=> 3-Hydroxyanthranilate + L-Alanine (R02668, EC 3.7.1.3). Catalysed by kynureninase: KYNU (100543523), 104911834.
Step 5: 3-Hydroxyanthranilate => 2-Amino-3-carboxymuconate semialdehyde. 3-Hydroxyanthranilate + Oxygen <=> 2-Amino-3-carboxymuconate semialdehyde (R02665, EC 1.13.11.6). Catalysed by 3-hydroxyanthranilate 3,4-dioxygenase: HAAO (100543137).
Step 6: 2-Amino-3-carboxymuconate semialdehyde => 2-Aminomuconate semialdehyde. 2-Amino-3-carboxymuconate semialdehyde <=> 2-Aminomuconate semialdehyde + CO2 (R04323, EC 4.1.1.45). Catalysed by aminocarboxymuconate-semialdehyde decarboxylase: ACMSD (100540076).
Step 7: 2-Aminomuconate semialdehyde => 2-Aminomuconate. 2-Aminomuconate semialdehyde + NAD+ + H2O <=> 2-Aminomuconate + H+ + NADH (R03889, EC 1.2.1.32). Catalysed by aminomuconate-semialdehyde dehydrogenase: ALDH8A1 (100538722).

[Melatonin biosynthesis, animals, tryptophan => serotonin => melatonin (module M00037, complete in this genome)]
Step 1: L-Tryptophan => 5-Hydroxy-L-tryptophan. Tetrahydrobiopterin + L-Tryptophan + Oxygen <=> 5-Hydroxy-L-tryptophan + Dihydrobiopterin + H2O (R01814, EC 1.14.16.4). Catalysed by tryptophan 5-monooxygenase: TPH2 (100303678), TPH1 (100549515).
Step 2: 5-Hydroxy-L-tryptophan => Serotonin. 5-Hydroxy-L-tryptophan <=> Serotonin + CO2 (R02701, EC 4.1.1.28). Catalysed by aromatic-L-amino-acid/L-tryptophan decarboxylase: DDC (100542576).
Step 3: Serotonin => N-Acetylserotonin. Acetyl-CoA + Serotonin <=> CoA + N-Acetylserotonin (R02911, EC 2.3.1.87). Catalysed by arylalkylamine N-acetyltransferase: AANAT (100549848).
Step 4: N-Acetylserotonin => Melatonin. S-Adenosyl-L-methionine + N-Acetylserotonin <=> S-Adenosyl-L-homocysteine + Melatonin (R03130, EC 2.1.1.4). Catalysed by acetylserotonin O-methyltransferase: ASMT (100547251).

[Further reactions]
L-Tryptophan => Tryptamine. L-Tryptophan <=> Tryptamine + CO2 (R00685, EC 4.1.1.105, 4.1.1.28). Catalysed by aromatic-L-amino-acid/L-tryptophan decarboxylase: DDC.
3-Hydroxyanthranilate => Cinnavalininate. 2 3-Hydroxyanthranilate + 4 Oxygen <=> Cinnavalininate + 2 Superoxide + 2 Hydrogen peroxide + 2 H+ (R02670, EC 1.11.1.6). Catalysed by catalase: CAT (100541757).
Indole-3-acetaldehyde => Indole-3-acetate. Indole-3-acetaldehyde + NAD+ + H2O <=> Indole-3-acetate + NADH + H+ (R02678, EC 1.2.1.3). Catalysed by aldehyde dehydrogenase (NAD+): ALDH3A2 (100547956), ALDH2 (100548356); aldehyde dehydrogenase family 9 member A1: ALDH9A1 (100546048); aldehyde dehydrogenase family 7 member A1: ALDH7A1 (104915364).
L-Tryptophan => Indolepyruvate. L-Tryptophan + H2O + Oxygen <=> Indolepyruvate + Ammonia + Hydrogen peroxide (R00677, EC 1.4.3.2). Catalysed by L-amino-acid oxidase: IL4I1 (100540143).
L-Formylkynurenine => Formylanthranilate. L-Formylkynurenine + H2O <=> Formylanthranilate + L-Alanine (R03936, EC 3.7.1.3). Catalysed by kynureninase: KYNU, 104911834.
Formylanthranilate => Anthranilate. Formylanthranilate + H2O <=> Formate + Anthranilate (R00988, EC 3.5.1.9). Catalysed by arylformamidase: AFMID.
L-Kynurenine => Anthranilate. L-Kynurenine + H2O <=> Anthranilate + L-Alanine (R00987, EC 3.7.1.3). Catalysed by kynureninase: KYNU, 104911834.
L-Kynurenine => 4-(2-Aminophenyl)-2,4-dioxobutanoate. L-Kynurenine + 2-Oxoglutarate <=> 4-(2-Aminophenyl)-2,4-dioxobutanoate + L-Glutamate (R01956, EC 2.6.1.7). Catalysed by kynurenine---oxoglutarate transaminase / cysteine-S-conjugate beta-lyase / glutamine---phenylpyruvate transaminase: KYAT1 (100545698), KYAT3 (100546759); kynurenine/2-aminoadipate aminotransferase: AADAT (100539859).
3-Hydroxy-L-kynurenine => 4-(2-Amino-3-hydroxyphenyl)-2,4-dioxobutanoate. 3-Hydroxy-L-kynurenine + 2-Oxoglutarate <=> 4-(2-Amino-3-hydroxyphenyl)-2,4-dioxobutanoate + L-Glutamate (R04171, EC 2.6.1.7). Catalysed by kynurenine---oxoglutarate transaminase / cysteine-S-conjugate beta-lyase / glutamine---phenylpyruvate transaminase: KYAT1, KYAT3; kynurenine/2-aminoadipate aminotransferase: AADAT.
3-Hydroxykynurenamine => 4,8-Dihydroxyquinoline. 3-Hydroxykynurenamine + Oxygen <=> 4,8-Dihydroxyquinoline + Ammonia + Hydrogen peroxide (R04907, EC 1.4.3.4). Catalysed by monoamine oxidase: 100540209, 100540365.
2-Oxoadipate => Glutaryl-CoA. 2-Oxoadipate + CoA + NAD+ <=> Glutaryl-CoA + CO2 + NADH + H+ (R01933, EC 1.2.1.-). Catalysed by dihydrolipoyl dehydrogenase: DLD (100548628); 2-oxoglutarate dehydrogenase E2 component (dihydrolipoamide succinyltransferase): DLST (100542845); 2-oxoadipate dehydrogenase E1 component: DHTKD1 (100540782).
Glutaryl-CoA => Crotonoyl-CoA. Glutaryl-CoA + Electron-transferring flavoprotein <=> Crotonoyl-CoA + Reduced electron-transferring flavoprotein + CO2 (R02488, EC 1.3.8.6). Catalysed by glutaryl-CoA dehydrogenase: GCDH (104915954), 104916895.
Crotonoyl-CoA => (S)-3-Hydroxybutanoyl-CoA. (S)-3-Hydroxybutanoyl-CoA <=> Crotonoyl-CoA + H2O (R03026, EC 4.2.1.17). Catalysed by enoyl-CoA hydratase: ECHS1 (100541406); enoyl-CoA hydratase / 3-hydroxyacyl-CoA dehydrogenase / 3,2-trans-enoyl-CoA isomerase: EHHADH (100551164); enoyl-CoA hydratase / long-chain 3-hydroxyacyl-CoA dehydrogenase: HADHA (100548080).
(S)-3-Hydroxybutanoyl-CoA => Acetoacetyl-CoA. (S)-3-Hydroxybutanoyl-CoA + NAD+ <=> Acetoacetyl-CoA + NADH + H+ (R01975, EC 1.1.1.35). Catalysed by 3-hydroxyacyl-CoA dehydrogenase: HADH (100542994); enoyl-CoA hydratase / 3-hydroxyacyl-CoA dehydrogenase / 3,2-trans-enoyl-CoA isomerase: EHHADH.
Acetoacetyl-CoA => Acetyl-CoA. 2 Acetyl-CoA <=> CoA + Acetoacetyl-CoA (R00238, EC 2.3.1.9). Catalysed by acetyl-CoA C-acetyltransferase: ACAT2 (100550534), ACAT1 (109365384).
5-Hydroxy-L-tryptophan => 5-Hydroxy-N-formylkynurenine. 5-Hydroxy-L-tryptophan + Oxygen <=> 5-Hydroxy-N-formylkynurenine (R02702, EC 1.13.11.52). Catalysed by indoleamine 2,3-dioxygenase: IDO2.
5-Hydroxy-N-formylkynurenine => 5-Hydroxykynurenine. 5-Hydroxy-N-formylkynurenine + H2O <=> 5-Hydroxykynurenine + Formate (R04911, EC 3.5.1.9). Catalysed by arylformamidase: AFMID.
5-Hydroxykynurenine => 5-Hydroxykynurenamine. 5-Hydroxykynurenamine + CO2 <=> 5-Hydroxykynurenine (R04909, EC 4.1.1.28). Catalysed by aromatic-L-amino-acid/L-tryptophan decarboxylase: DDC.
5-Hydroxykynurenamine => 4,6-Dihydroxyquinoline. 5-Hydroxykynurenamine + H2O + Oxygen <=> 4,6-Dihydroxyquinoline + Ammonia + Hydrogen peroxide + H2O (R04908, EC 1.4.3.4). Catalysed by monoamine oxidase: 100540209, 100540365.
Serotonin => 5-Hydroxyindoleacetaldehyde. Serotonin + H2O + Oxygen <=> 5-Hydroxyindoleacetaldehyde + Ammonia + Hydrogen peroxide (R02908, EC 1.4.3.4). Catalysed by monoamine oxidase: 100540209, 100540365.
5-Hydroxyindoleacetaldehyde => 5-Hydroxyindoleacetate. 5-Hydroxyindoleacetaldehyde + NAD+ + H2O <=> 5-Hydroxyindoleacetate + H+ + NADH (R04903, EC 1.2.1.3). Catalysed by aldehyde dehydrogenase (NAD+): ALDH3A2, ALDH2; aldehyde dehydrogenase family 9 member A1: ALDH9A1; aldehyde dehydrogenase family 7 member A1: ALDH7A1.
5-Hydroxyindoleacetate => 5-Methoxyindoleacetate. S-Adenosyl-L-methionine + 5-Hydroxyindoleacetate <=> S-Adenosyl-L-homocysteine + 5-Methoxyindoleacetate (R04905, EC 2.1.1.4). Catalysed by acetylserotonin O-methyltransferase: ASMT.
5-Hydroxyindoleacetaldehyde => 5-Hydroxyindoleacetate. 5-Hydroxyindoleacetaldehyde + Oxygen + H2O <=> 5-Hydroxyindoleacetate + Hydrogen peroxide (R04904, EC 1.2.3.1). Catalysed by aldehyde oxidase: AOX1 (100548803), LOC100549268 (100549268).
Serotonin => Formyl-5-hydroxykynurenamine. Serotonin + Oxygen <=> Formyl-5-hydroxykynurenamine (R02909, EC 1.13.11.52). Catalysed by indoleamine 2,3-dioxygenase: IDO2.
Melatonin => Formyl-N-acetyl-5-methoxykynurenamine. Melatonin + Oxygen <=> Formyl-N-acetyl-5-methoxykynurenamine (R03628, EC 1.13.11.52). Catalysed by indoleamine 2,3-dioxygenase: IDO2.
Melatonin => 6-Hydroxymelatonin. Melatonin + [Reduced NADPH---hemoprotein reductase] + Oxygen <=> 6-Hydroxymelatonin + [Oxidized NADPH---hemoprotein reductase] + H2O (R03629, EC 1.14.14.1). Catalysed by cytochrome P450 family 1 subfamily B1: CYP1B1 (100542888).
Tryptamine => Indole-3-acetaldehyde. Tryptamine + H2O + Oxygen <=> Indole-3-acetaldehyde + Ammonia + Hydrogen peroxide (R02173, EC 1.4.3.22, 1.4.3.4). Catalysed by monoamine oxidase: 100540209, 100540365; diamine oxidase: AOC1 (104916092).

[Modules complete in this genome]
Melatonin biosynthesis, animals, tryptophan => serotonin => melatonin (M00037)
Tryptophan metabolism, tryptophan => kynurenine => 2-aminomuconate (M00038)
NAD biosynthesis, tryptophan => quinolinate => NAD (M00912)
